# Quorum sensing - Alterisphingorhabdus coralli
KEGG pathway acoa02024
Organism: Alterisphingorhabdus coralli (Prokaryotes > Bacteria > Alphaproteobacteria > Alterisphingorhabdus)
Derived from the reference map by orthology, which does not show that the pathway is active here.
Only part of this genome's gene assignments is listed here.
Class: Cellular Processes > Cellular community - prokaryotes

Quorum sensing (QS) is a regulatory system that allows bacteria to share information about cell density and adjust gene expression accordingly. All QS bacteria produce and release chemical signal molecules called autoinducers (AIs) that increase in concentration as a function of cell density. The most commonly studied AIs belong to one of the following three categories: acylated homoserine lactones, also referred to as AI-1, used by Gram-negative bacteria; peptide signals, used by Gram-positive bacteria; and AI-2, used by both Gram-negative and Gram-positive bacteria. QS can be divided into at least 4 steps: production of AIs by the bacterial cell; release of AIs, either actively or passively, into the surrounding environment; recognition of AIs by specific receptors; and leading to changes in gene regulation once they exceed a threshold concentration. The processes controlled by QS include virulence, competence, conjugation, antibiotic production, motility, sporulation, and biofilm formation.

## Genes
- ribA (RB602_00255): GTP cyclohydrolase II [K01497; EC 3.5.4.25]
- RB602_05095: 3-deoxy-7-phosphoheptulonate synthase class II [K01626; EC 2.5.1.54]
- trpE (RB602_08730): anthranilate synthase component I [K01657; EC 4.1.3.27]
- secA (RB602_09630): preprotein translocase subunit SecA [K03070; EC 7.4.2.8]
- secB (RB602_14640): preprotein translocase subunit SecB [K03071]
- secE (RB602_04155): preprotein translocase subunit SecE [K03073]
- secG (RB602_08745): preprotein translocase subunit SecG [K03075]
- secY (RB602_10870): preprotein translocase subunit SecY [K03076]
- ffh (RB602_07450): signal recognition particle subunit SRP54 [K03106; EC 3.6.5.4]
- ftsY (RB602_07430): fused signal recognition particle receptor [K03110]
- yajC (RB602_10505): preprotein translocase subunit YajC [K03210]
- yidC (RB602_14610): YidC/Oxa1 family membrane protein insertase [K03217]
- ribD (RB602_01435): diaminohydroxyphosphoribosylaminopyrimidine deaminase / 5-amino-6-(5-phosphoribosylamino)uracil reductase [K11752; EC 3.5.4.26, 1.1.1.193]
- RB602_03675: ABC transporter permease subunit [K15582]
